# Redox homeostasis > ascorbate-based redox regulation > ascorbate metabolism > L-gulose and D-gluconorate biosynthesis pathways

Organism: Spirodela polyrhiza
Source: MapMan bin assignment (PLAZA 5.0)

Redox homeostasis > ascorbate-based redox regulation > ascorbate metabolism > L-gulose and D-gluconorate biosynthesis pathways > L-gulono-1,4-lactone oxidase (GULLO) (11):
Spipo0G0170000, Spipo20G0010700, Spipo20G0010800, Spipo26G0001700, Spipo2G0113500, Spipo9G0025800, Spipo9G0026000, Spipo9G0026100, Spipo9G0026200, Spipo9G0026300, Spipo9G0028300

Identifier: 10.5.6.2
Parent bin: Redox homeostasis > ascorbate-based redox regulation > ascorbate metabolism
Child terms with annotated genes: Redox homeostasis > ascorbate-based redox regulation > ascorbate metabolism > L-gulose and D-gluconorate biosynthesis pathways > L-gulono-1,4-lactone oxidase (GULLO) (11)
